Protoporphyrin-IX biosynthesis in Allorhizobium ampelinum S4

Class: Porphyrin-containing compound metabolism. Proteins placed by automatic annotation (unreviewed entries).

Sub-pathway: 5-aminolevulinate from glycine
Step 1 of 1: 5-aminolevulinate synthase (EC 2.3.1.37). Genes: hemA (Avi_4085, B9JTP6)
  succinyl-CoA + glycine + H(+) = 5-aminolevulinate + CO2 + CoA [RHEA:12921]

Sub-pathway: coproporphyrinogen-III from 5-aminolevulinate
Step 1 of 4: porphobilinogen synthase (EC 4.2.1.24). Genes: hemB (Avi_1603, B9JV70)
  2 5-aminolevulinate = porphobilinogen + 2 H2O + H(+) [RHEA:24064]
Step 2 of 4: hydroxymethylbilane synthase (EC 2.5.1.61). Genes: hemC (Avi_4145, B9JU77)
  4 porphobilinogen + H2O = hydroxymethylbilane + 4 NH4(+) [RHEA:13185]
Step 4 of 4: uroporphyrinogen decarboxylase (EC 4.1.1.37). Genes: hemE (Avi_4393, B9JV56)
  uroporphyrinogen III + 4 H(+) = coproporphyrinogen III + 4 CO2 [RHEA:19865]

Sub-pathway: protoporphyrinogen-IX from coproporphyrinogen-III (AdoMet route)
Step 1 of 1: coproporphyrinogen dehydrogenase (EC 1.3.98.3). Genes: hemN (Avi_2028, B9JW17)
  coproporphyrinogen III + 2 S-adenosyl-L-methionine = protoporphyrinogen IX + 2 5'-deoxyadenosine + 2 L-methionine + 2 CO2 [RHEA:15425]

Sub-pathway: protoporphyrin-IX from protoporphyrinogen-IX
Step 1 of 1. Genes: Avi_4392 (B9JV55)
  protoporphyrinogen IX + 3 A = protoporphyrin IX + 3 AH2 [RHEA:62000]
